# Cell cycle organisation > mitosis and meiosis > meiotic recombination

Organism: Vanilla planifolia
Source: MapMan bin assignment (PLAZA 5.0)

Cell cycle organisation > mitosis and meiosis > meiotic recombination > meiotic initiation (6):
HPP92_003655, HPP92_006839, HPP92_024614, HPP92_002292, HPP92_011320, HPP92_003196

Cell cycle organisation > mitosis and meiosis > meiotic recombination > meiotic double strand break initiation (11):
HPP92_014774 HPP92_024560 HPP92_024561 HPP92_024556 HPP92_019711 HPP92_018596 HPP92_008491 HPP92_021828 HPP92_017116 HPP92_020432 HPP92_017121

Cell cycle organisation > mitosis and meiosis > meiotic recombination > meiotic double strand break processing (6):
HPP92_026534, HPP92_024209, HPP92_006144, HPP92_008331, HPP92_026561, HPP92_015158

Cell cycle organisation > mitosis and meiosis > meiotic recombination > DNA strand exchange (16):
HPP92_005459, HPP92_010750, HPP92_011092, HPP92_011108, HPP92_012596, HPP92_013842, HPP92_013858, HPP92_014050, HPP92_014304, HPP92_016958, HPP92_018406, HPP92_018566, HPP92_019327, HPP92_020346, HPP92_022513, HPP92_025693

Cell cycle organisation > mitosis and meiosis > meiotic recombination > meiotic crossover (29):
- HPP92_001298
- HPP92_001442
- HPP92_001459
- HPP92_001589
- HPP92_001598
- HPP92_001600
- HPP92_001916
- HPP92_004286
- HPP92_004437
- HPP92_004440
- HPP92_004956
- HPP92_007735
- HPP92_008110
- HPP92_008245
- HPP92_008526
- HPP92_010632
- HPP92_017324
- HPP92_017655
- HPP92_019550
- HPP92_020507
- HPP92_021490
- HPP92_021529
- HPP92_021694
- HPP92_021709
- HPP92_024254
- HPP92_024268
- HPP92_025386
- HPP92_025559
- HPP92_025560

Cell cycle organisation > mitosis and meiosis > meiotic recombination > meiotic exit (5):
HPP92_009427, HPP92_009448, HPP92_011030, HPP92_025911, HPP92_025916

Identifier: 13.3.5
Parent bin: Cell cycle organisation > mitosis and meiosis
Child terms with annotated genes: Cell cycle organisation > mitosis and meiosis > meiotic recombination > meiotic initiation (6); Cell cycle organisation > mitosis and meiosis > meiotic recombination > meiotic double strand break initiation (11); Cell cycle organisation > mitosis and meiosis > meiotic recombination > meiotic double strand break processing (6); Cell cycle organisation > mitosis and meiosis > meiotic recombination > DNA strand exchange (16); Cell cycle organisation > mitosis and meiosis > meiotic recombination > meiotic crossover (29); Cell cycle organisation > mitosis and meiosis > meiotic recombination > meiotic exit (5)
